MapMan bin: Cell wall organisation > pectin > modification and degradation > polygalacturonase activities > non-catalytic polygalacturonase regulator
Species: Gossypium hirsutum
Database: MapMan bin assignment (PLAZA 5.0)
Identifier: 21.3.5.1.4
Parent bin: Cell wall organisation > pectin > modification and degradation > polygalacturonase activities

Genes assigned to this bin (6):
Gohir.A01G140363, Gohir.A03G096600, Gohir.A03G139800, Gohir.D01G099801, Gohir.D02G117200, Gohir.D02G162600
